Photosynthesis > photophosphorylation > chlororespiration > NADH dehydrogenase-like (NDH) complex > subcomplex A > component NdhO
Aquilegia oxysepala, MapMan bin assignment (PLAZA 5.0)

Identifier: 1.1.8.1.2.8
Parent bin: Photosynthesis > photophosphorylation > chlororespiration > NADH dehydrogenase-like (NDH) complex > subcomplex A

Genes assigned to this bin (1):
- Aqoxy5G02234
